Drug metabolism - cytochrome P450 in Actinosynnema pretiosum
Subsystem of ATCC31280 (hongzhonglu/AlphaGEM), a genome-scale metabolic model of Actinosynnema pretiosum. It holds 3 reactions and 9 genes.

1. 4-hydroxy-5-phenyltetrahydro-1,3-oxazin-2-one:NAD+ oxidoreductase (rxn11838_c0), EC 1.1.1.1
   NAD + 4-Hydroxy-5-phenyltetrahydro-1,3-oxazin-2-one <-> H+ + NADH + 5-Phenyl-1,3-oxazinane-2,4-dione  (cytosol)
   Genes: 42197.4.peg.1222 or 42197.4.peg.1956 or 42197.4.peg.4050 or 42197.4.peg.3249 or 42197.4.peg.5205 or 42197.4.peg.5480 or 42197.4.peg.6911 or 42197.4.peg.5192 or 42197.4.peg.3449

2. alcophosphamide:NAD+ oxidoreductase (rxn11809_c0), EC 1.1.1.1
   H+ + NADH + Aldophosphamide <-> NAD + Alcophosphamide  (cytosol)
   Genes: 42197.4.peg.5192 or 42197.4.peg.6911 or 42197.4.peg.3449 or 42197.4.peg.3249 or 42197.4.peg.4050 or 42197.4.peg.5205 or 42197.4.peg.5480 or 42197.4.peg.1222 or 42197.4.peg.1956

3. 2-phenyl-1,3-propanediol monocarbamate:NAD+ oxidoreductase (rxn11834_c0), EC 1.1.1.1
   NAD + 2-Phenyl-1,3-propanediol monocarbamate <-> H+ + NADH + 3-Carbamoyl-2-phenylpropionaldehyde  (cytosol)
   Genes: 42197.4.peg.1222 or 42197.4.peg.1956 or 42197.4.peg.6911 or 42197.4.peg.5192 or 42197.4.peg.3449 or 42197.4.peg.4050 or 42197.4.peg.3249 or 42197.4.peg.5205 or 42197.4.peg.5480

Genes: 42197.4.peg.1222, 42197.4.peg.1956, 42197.4.peg.4050, 42197.4.peg.3249, 42197.4.peg.5205, 42197.4.peg.5480, 42197.4.peg.6911, 42197.4.peg.5192, 42197.4.peg.3449